Other glycan degradation - Streptomyces gobiensis
KEGG pathway sgob00511
Organism: Streptomyces gobiensis (Prokaryotes > Bacteria > Actinomycetota > Streptomyces)
Genes are placed on KEGG's reference pathway by orthology. The organism may not use every step.
Class: Metabolism > Glycan biosynthesis and metabolism

[Genes]
  test1122_08095: beta-N-acetylhexosaminidase [K12373; EC 3.2.1.52]
  test1122_17045: family 20 glycosylhydrolase [K12373; EC 3.2.1.52]
  test1122_21240: glycosyl hydrolase-related protein [K01191; EC 3.2.1.24]
